Betaine biosynthesis via choline pathway in Symbiodinium natans

Class: Amine and polyamine biosynthesis. Proteins placed by automatic annotation (unreviewed entries).

Sub-pathway: betaine aldehyde from choline (monooxygenase route)
Step 1 of 1: choline monooxygenase (EC 1.14.15.7). Genes: yeaW (SNAT2548_LOCUS8408, A0A812K9S8), SNAT2548_LOCUS28088 (A0A812T2R3)
  choline + 2 reduced [2Fe-2S]-[ferredoxin] + O2 + 2 H(+) = betaine aldehyde hydrate + 2 oxidized [2Fe-2S]-[ferredoxin] + H2O [RHEA:17769]
